# Histidine metabolism - Candidatus Sarcina troglodytae
KEGG pathway sarj00340
Organism: Candidatus Sarcina troglodytae (Prokaryotes > Bacteria > Clostridia > Sarcina)
Projected from a reference pathway through KEGG orthologs, so not all of it need apply to this organism.
Class: Metabolism > Amino acid metabolism

Reactions:
L-Histidinol phosphate => L-Histidinol. L-Histidinol phosphate + H2O <=> L-Histidinol + Orthophosphate (R03013, EC 3.1.3.15). Catalysed by histidinol-phosphatase (PHP family): hisJ (HH195_03685), HH195_08470.
Imidazole-4-acetaldehyde => Imidazole-4-acetate. Imidazole-4-acetaldehyde + NAD+ + H2O <=> Imidazole-4-acetate + NADH + H+ (R04065, EC 1.2.1.3). Catalysed by aldehyde dehydrogenase (NAD+): HH195_04950.
